Organism: Dioscorea dumetorum
Source: MapMan bin assignment (PLAZA 5.0)

Genes assigned to this bin (7):
DDU713G0003, DDU273G0167, DDU481G0018, DDU272G0383, DDU732G0005, DDU323G0044, DDU801G0314

MapMan bin: Protein biosynthesis > translation elongation > eEF1 aminoacyl-tRNA binding factor activity > eEF1B eEF1A-GDP-recycling complex > component eEF1B-beta/-delta
Identifier: 17.5.1.2.1
Parent bin: Protein biosynthesis > translation elongation > eEF1 aminoacyl-tRNA binding factor activity > eEF1B eEF1A-GDP-recycling complex
